Pathway: Glycosphingolipid biosynthesis - ganglio series - Trichoderma asperellum
KEGG pathway tasp00604
Organism: Trichoderma asperellum (Eukaryotes > Fungi > Ascomycetes > Sordariomycetes)
Derived from the reference map by orthology, which does not show that the pathway is active here.
Class: Metabolism > Glycan biosynthesis and metabolism

[Reactions]
GM2 => GM3. GM2 + H2O <=> GM3 + N-Acetyl-D-galactosamine (R06004, EC 3.2.1.52). Catalysed by hexosaminidase: TrAFT101_003453 (36609987), TrAFT101_000378 (36610592), TrAFT101_009537 (36612200).

[Other genes on the map]
TrAFT101_000487 (36607444): MFS transporter, PAT family, solute carrier family 33 (acetyl-CoA transportor), member 1 [K03372; EC 2.3.1.-]
